Path2Models BMID000000140986: Sesquiterpenoid and triterpenoid biosynthesis
Organism: Caulobacter sp. (strain K31)
3 reactions and 1 gene.
The model assigns no subsystems; reactions are grouped by the KEGG pathway of their KEGG reaction, so a group may be only a fragment of its pathway. Arrows are two-way because the pipeline did not curate directions.

reaction | equation | compartment | EC | gene rule | PMID
MNXR59177_i: farnesyl-diphosphate:farnesyl-diphosphate farnesyltransferase | 2 Farnesyl diphosphate <=> diphosphate(3-) + presqualene diphosphate | intracellular | 2.5.1.-, 2.5.1.103, 2.5.1.21, 2.5.1.96 | MetaCyc_GH0Y_1724_MONOMER | -
MNXR8602_i: presqualene-diphosphate diphosphate-lyase (reducing, squalene-forming) | H(+) + presqualene diphosphate + NADPH <=> diphosphate(3-) + squalene + NADP(+) | intracellular | 1.3.1.-, 1.3.1.96, 2.5.1.21 | MetaCyc_GH0Y_1724_MONOMER | -
MNXR4898_i: squalene,NADPH:oxygen oxidoreductase (2,3-epoxidizing) | H(+) + squalene + dioxygen + NADPH <=> (S)-2,3-epoxysqualene + H2O + NADP(+) | intracellular | 1.14.13.132, 1.14.99.7 | - | -